Burkholderia pseudomallei VB976100

Carbohydrate-active enzymes of this genome, by CAZy family (locus or protein name [GenBank protein]).
Taxonomy ID: 28450
Lineage: cellular organisms; Bacteria; Pseudomonadati; Pseudomonadota; Betaproteobacteria; Burkholderiales; Burkholderiaceae; Burkholderia; pseudomallei group
Glycoside Hydrolases (GH) in 39 proteins; GlycosylTransferases (GT) in 71 proteins; Carbohydrate Esterases (CE) in 4 proteins; Auxiliary Activitys (AA) in 4 proteins; Carbohydrate-Binding Modules (CBM) in 14 proteins

GH2
  BK015_15420 [APD36386.1]
GH3
  BK015_10710 [APD35572.1]
  BK015_31005 [APD39471.1]
  BK015_05725 [APD34713.1]
GH8
  BK015_18480 [APD37241.1]
GH13
  BK015_11100 [APD35638.1]
  BK015_11125 [APD37066.1]
GH15
  BK015_12705 [APD35910.1]
GH15+CBM20
  BK015_26425 [APD38668.1]
GH18+CBM5+CBM5
  BK015_09345 [APD35332.1]
GH20
  BK015_15840 [APD36461.1]
GH23
  BK015_17165 [APD36698.1]
  BK015_18785 [APD37299.1]
  BK015_04625 [APD34521.1]
GH23+CBM50+CBM50
  BK015_11460 [APD37073.1]
GH32
  BK015_24275 [APD38280.1]
GH36
  BK015_28710 [APD39073.1]
GH37
  BK015_23585 [APD38159.1]
GH39
  BK015_29205 [APD39156.1]
  BK015_10405 [APD35517.1]
GH68
  BK015_24270 [APD38279.1]
GH73
  BK015_17080 [APD36684.1]
GH77
  BK015_11120 [APD35642.1]
GH79
  BK015_11060 [APD35632.1]
GH87
  BK015_12140 [APD35807.1]
GH92
  BK015_26350 [APD38654.1]
GH102
  BK015_02395 [APD34118.1]
GH103
  BK015_05285 [APD34633.1]
GH104
  BK015_12975 [APD35955.1]
GH176
  BK015_23775 [APD38192.1]
GHnc
  BK015_00385 [APD33755.1]
  BK015_23070 [APD39574.1]
  BK015_01195 [APD33902.1]
  BK015_07865 [APD35071.1]
GHnc+GH13
  BK015_11095 [APD35637.1]
GT1
  BK015_19780 (fragment) [APD39516.1]
  BK015_24300 [APD38284.1]
GT2
  BK015_18505 [APD39503.1]
  BK015_28150 [APD38975.1]
  BK015_24880 [APD38394.1]
  BK015_28235 [APD38986.1]
  BK015_27755 [APD38906.1]
  BK015_24900 [APD38398.1]
  BK015_06850 [APD34899.1]
  BK015_30060 [APD39697.1]
  BK015_04370 [APD34474.1]
  BK015_19790 [APD37485.1]
  BK015_04325 [APD34467.1]
  BK015_08050 [APD35105.1]
  BK015_04335 [APD34469.1]
  BK015_23235 [APD39579.1]
  BK015_28980 [APD39116.1]
  BK015_27780 [APD38911.1]
  BK015_12605 [APD35892.1]
  BK015_04320 [APD34466.1]
GT2+GT2
  BK015_04330 [APD34468.1]
GT4
  BK015_27765 [APD38908.1]
  BK015_05825 [APD34727.1]
  BK015_04365 [APD36942.1]
  BK015_27800 [APD38914.1]
  BK015_12360 [APD35846.1]
  BK015_30080 [APD39311.1]
  BK015_01015 [APD33869.1]
  BK015_12620 [APD35895.1]
  BK015_15440 [APD36390.1]
  BK015_12635 [APD37099.1]
  BK015_30075 [APD39310.1]
  BK015_15455 [APD36393.1]
  BK015_15375 [APD36378.1]
  BK015_03645 [APD34341.1]
  BK015_03820 [APD34371.1]
  BK015_03670 [APD34346.1]
  BK015_07910 [APD35079.1]
GT4+GT4
  BK015_30835 [APD39444.1]
GT9
  BK015_04890 [APD34567.1]
  BK015_27745 [APD39655.1]
  BK015_12630 [APD35897.1]
  BK015_27760 [APD38907.1]
  BK015_24895 [APD38397.1]
  BK015_04385 [APD34475.1]
  BK015_12615 [APD35894.1]
GT19
  BK015_07255 [APD34966.1]
GT20
  BK015_13285 [APD36010.1]
  BK015_05815 [APD34725.1]
GT21
  BK015_17005 [APD37177.1]
  BK015_05875 [APD34735.1]
GT28
  BK015_02520 [APD34136.1]
GT30
  BK015_04395 [APD34477.1]
GT41
  BK015_00965 [APD33860.1]
GT51
  BK015_22545 [APD37980.1]
  BK015_27470 [APD38857.1]
  BK015_01730 [APD33995.1]
  BK015_02780 [APD34187.1]
  BK015_07490 [APD37000.1]
  BK015_25915 [APD38574.1]
GT60
  BK015_26625 [APD38704.1]
GT83
  BK015_08065 [APD35108.1]
GT104
  BK015_05740 [APD34716.1]
GT107+GT107
  BK015_03640 (fragment) [APD34340.1]
GT112
  BK015_18975 [APD37334.1]
GT119
  BK015_02515 [APD34135.1]
  BK015_17585 [APD36778.1]
GT121
  BK015_12625 [APD35896.1]
GTnc
  BK015_24890 [APD38396.1]
  BK015_30065 [APD39308.1]
  BK015_03815 [APD34370.1]
CE4
  BK015_07420 [APD34996.1]
CE9
  BK015_15860 [APD36465.1]
CE11
  BK015_03745 [APD34359.1]
  BK015_02555 [APD34143.1]
AA10
  BK015_00860 [APD33839.1]
  BK015_24525 [APD38328.1]
CBM13+CBM13+AA5
  BK015_10975 [APD35618.1]
CBM13+CBMnc+AA5
  BK015_31055 [APD39481.1]
CBM48+GH13
  BK015_11110 [APD35640.1]
  BK015_11105 [APD35639.1]
  BK015_11115 [APD35641.1]
CBM50
  BK015_11265 [APD35664.1]
  BK015_30495 [APD39386.1]
  BK015_07940 [APD35085.1]
  BK015_21840 [APD37850.1]
  BK015_08220 [APD35135.1]